Amino Acid Metabolism in Campylobacter helveticus ATCC 51209
Subsystem of EMBL GEMs Campylobacter helveticus ATCC 51209, a genome-scale metabolic model of Campylobacter helveticus ATCC 51209. It holds 4 reactions and 4 genes.
The model file names no subsystems; reactions are grouped by the subsystem or pathway that their identifiers have in BiGG, VMH, KEGG or MetaCyc, so a group may be only a fragment of its pathway.

reaction | equation | compartment | EC | gene rule | PMID
CSPMDDH: Carboxyspermidine dehydrogenase | L-Aspartate 4-semialdehyde + H+ + NADPH + Putrescine → H2O + NADP+ + Carboxyspermidine | cytosol | 1.5.1.43 | CHELV3228_RS08825 | -
CSPMDDC: Carboxynorspermidine decarboxylase | H+ + Carboxyspermidine → CO2 + Spermidine | cytosol | 4.1.1.96 | nspC | -
PUTA3 | L-Glutamate 5-semialdehyde + H2O + NAD+ → L-Glutamate + 2 H+ + NADH | cytosol | 1.2.1.88 | CHELV3228_RS00515 | -
ORNTAC: Ornithine transacetylase | N2-Acetyl-L-ornithine + L-Glutamate ⇌ N-Acetyl-L-glutamate + Ornithine | cytosol | 2.3.1.35 | CHELV3228_RS08055 | -

Genes: nspC, CHELV3228_RS08825, CHELV3228_RS08055, CHELV3228_RS00515